A KEGG organism pathway
Organism: Faecalibacillus intestinalis (Prokaryotes > Bacteria > other Bacillota > Faecalibacillus)
Projected from a reference pathway through KEGG orthologs, so not all of it need apply to this organism.

Reactions
* 2-Carboxy-2,5-dihydro-5-oxofuran-2-acetate <=> 2-Oxo-2,3-dihydrofuran-5-acetate. 2-Carboxy-2,5-dihydro-5-oxofuran-2-acetate <=> 2-Oxo-2,3-dihydrofuran-5-acetate + CO2 (R03470, EC 4.1.1.44). Catalysed by 4-carboxymuconolactone decarboxylase: Fi14EGH31_01530, Fi14EGH31_23400.
* (S)-3-Hydroxybutanoyl-CoA => Acetoacetyl-CoA. (S)-3-Hydroxybutanoyl-CoA + NADP+ <=> Acetoacetyl-CoA + NADPH + H+ (R01976, EC 1.1.1.157). Catalysed by 3-hydroxybutyryl-CoA dehydrogenase: Fi14EGH31_21620.

This pathway is Benzoate degradation - Faecalibacillus intestinalis.
KEGG pathway fit00362
Class: Metabolism > Xenobiotics biodegradation and metabolism
